A KEGG organism pathway
Organism: Anas acuta (northern pintail) (Eukaryotes > Animals > Birds > Anseriformes)
Genes are placed on KEGG's reference pathway by orthology. The organism may not use every step.
Only part of this genome's gene assignments is listed here.

Reactions
beta-Carotene => Retinal. beta-Carotene + Oxygen <=> 2 Retinal (R00032, EC 1.13.11.63). Catalysed by beta-carotene 15,15'-dioxygenase: BCO1 (137861759).
Retinal => Retinoate. Retinal + NAD+ + H2O <=> Retinoate + NADH + H+ (R02123, EC 1.2.1.36). Catalysed by retinal dehydrogenase: ALDH1A1 (137848649), ALDH1A2 (137862806), ALDH1A3 (137863204).
Retinoate => all-trans-18-Hydroxyretinoic acid. Retinoate + [Reduced NADPH---hemoprotein reductase] + Oxygen <=> all-trans-18-Hydroxyretinoic acid + [Oxidized NADPH---hemoprotein reductase] + H2O (R08390, EC 1.14.14.-). Catalysed by cytochrome P450 family 26 subfamily A: CYP26A1 (137859588); cytochrome P450 family 26 subfamily B: CYP26B1 (137855391); cytochrome P450 family 26 subfamily C: CYP26C1 (137859631).
Retinoate => all-trans-4-Hydroxyretinoic acid. Retinoate + [Reduced NADPH---hemoprotein reductase] + Oxygen <=> all-trans-4-Hydroxyretinoic acid + [Oxidized NADPH---hemoprotein reductase] + H2O (R08392, EC 1.14.14.-). Catalysed by cytochrome P450 family 2 subfamily W1: 137864654; cytochrome P450 family 26 subfamily A: CYP26A1; cytochrome P450 family 26 subfamily B: CYP26B1; cytochrome P450 family 26 subfamily C: CYP26C1.
Retinal => Retinoate. Retinal + Oxygen + H2O <=> Retinoate + Hydrogen peroxide (R02125, EC 1.2.3.1). Catalysed by aldehyde oxidase: AOX1 (137858632).
11-cis-Retinal <=> 11-cis-Retinol. 11-cis-Retinol + NAD+ <=> 11-cis-Retinal + NADH + H+ (R03048, EC 1.1.1.315, 1.1.1.-). Catalysed by 11-cis-retinol dehydrogenase / 3alpha-hydroxysteroid dehydrogenase: RDH5 (137846002); retinol dehydrogenase 10: RDH10 (137851188).
11-cis-Retinol => 11-cis-Retinyl palmitate. Palmitoyl-CoA + 11-cis-Retinol <=> CoA + 11-cis-Retinyl palmitate (R08381, EC 2.3.1.76). Catalysed by diacylglycerol O-acyltransferase 1: DGAT1 (137848763).
11-cis-Retinol => 11-cis-Retinyl palmitate. Palmitoylphosphatidylcholine + 11-cis-Retinol <=> 11-cis-Retinyl palmitate + 2-Acyl-sn-glycero-3-phosphocholine (R08389, EC 2.3.1.135). Catalysed by phosphatidylcholine-retinol O-acyltransferase: LRAT (137856088).
11-cis-Retinal <=> 11-cis-Retinol. 11-cis-Retinol + NADP+ <=> 11-cis-Retinal + NADPH + H+ (R08380, EC 1.1.1.-). Catalysed by retinol dehydrogenase 10: RDH10.
9-cis-Retinol <=> 9-cis-Retinal. 9-cis-Retinol + NAD+ <=> 9-cis-Retinal + NADH + H+ (R08382, EC 1.1.1.315). Catalysed by 11-cis-retinol dehydrogenase / 3alpha-hydroxysteroid dehydrogenase: RDH5.
9-cis-Retinal => 9-cis-Retinoic acid. 9-cis-Retinal + Oxygen + H2O <=> 9-cis-Retinoic acid + Hydrogen peroxide (R08384, EC 1.2.3.1). Catalysed by aldehyde oxidase: AOX1.
9-cis-Retinal => 9-cis-Retinoic acid. 9-cis-Retinal + NAD+ + H2O <=> 9-cis-Retinoic acid + NADH + H+ (R08385, EC 1.2.1.36). Catalysed by retinal dehydrogenase: ALDH1A1, ALDH1A2, ALDH1A3.
9-cis-Retinol <=> 9-cis-Retinal. 9-cis-Retinol + NADP+ <=> 9-cis-Retinal + NADPH + H+ (R08383, EC 1.1.1.-). Catalysed by retinol dehydrogenase 12: 137857544.
Retinol <=> Retinal. Retinol + NAD+ <=> Retinal + NADH + H+ (R02124, EC 1.1.1.1, 1.1.1.105). Catalysed by S-(hydroxymethyl)glutathione dehydrogenase / alcohol dehydrogenase: 137856419; dehydrogenase/reductase SDR family member 7C: DHRS7C (137841836).
Retinol => Retinyl ester. Acyl-CoA + Retinol <=> CoA + Retinyl ester (R02366, EC 2.3.1.76). Catalysed by diacylglycerol O-acyltransferase 1: DGAT1.
Retinyl ester => Retinol. Retinyl palmitate + H2O <=> Retinol + Hexadecanoic acid (R02368, EC 3.1.1.-). Catalysed by patatin-like phospholipase domain-containing protein 4: PNPLA4 (137856720).
Retinol <=> Retinyl palmitate. Palmitoyl-CoA + Retinol <=> CoA + Retinyl palmitate (R02367, EC 2.3.1.76). Catalysed by diacylglycerol O-acyltransferase 1: DGAT1.
Retinol => all-trans-13,14-Dihydroretinol. all-trans-13,14-Dihydroretinol + Acceptor <=> Retinol + Reduced acceptor (R07163, EC 1.3.99.23). Catalysed by all-trans-retinol 13,14-reductase: 137844602, RETSAT (137845283).
Retinol <=> Retinal. Retinol + NADP+ <=> Retinal + NADPH + H+ (R08379, EC 1.1.1.300, 1.1.1.-). Catalysed by short-chain dehydrogenase/reductase 3: DHRS3 (137843545); retinol dehydrogenase 10: RDH10; retinol dehydrogenase 12: 137857544.
Retinol => Retinyl ester. Phosphatidylcholine + Retinol <=> 2-Acyl-sn-glycero-3-phosphocholine + Retinyl ester (R08387, EC 2.3.1.135). Catalysed by phosphatidylcholine-retinol O-acyltransferase: LRAT.
Retinyl ester => 11-cis-Retinol. Retinyl ester + H2O <=> 11-cis-Retinol + Fatty acid (R08388, EC 3.1.1.64). Catalysed by retinoid isomerohydrolase / lutein isomerase: RPE65 (137860284).
Retinol => all-trans-3,4-Didehydroretinol. Retinol + 2 Reduced adrenal ferredoxin + 2 H+ + Oxygen <=> all-trans-3,4-Didehydroretinol + 2 Oxidized adrenal ferredoxin + 2 H2O (R11952, EC 1.14.19.53). Catalysed by all-trans-retinol 3,4-desaturase: CYP27C1 (137858935).

This pathway is Retinol metabolism - Anas acuta (northern pintail).
KEGG pathway aacu00830
Class: Metabolism > Metabolism of cofactors and vitamins
